GDP-L-fucose biosynthesis via de novo pathway in Daphnia dolichocephala

Class: Nucleotide-sugar biosynthesis. Proteins placed by automatic annotation (unreviewed entries).

Other members. Genes: EOG090X09NN (A0A4Y7M0P1)
